Organism: Sorghum bicolor
Source: SorghumCyc 1.0.1 (computationally predicted pathway/genome database)

Reactions in order:
1. NAD+ + D-lactate => NADH + pyruvate (EC 1.1.1.28)
   no enzyme is linked to this step in the database
2. pyruvate + coenzyme A + an oxidized ferredoxin => acetyl-CoA + CO2 + a reduced ferredoxin (EC 1.2.7.1)
   no enzyme is linked to this step in the database
3. phosphate + acetyl-CoA => acetylphosphate + coenzyme A (EC 2.3.1.8)
   no enzyme is linked to this step in the database
4. ADP + acetylphosphate => ATP + acetate (EC 2.7.2.1)
   no enzyme is linked to this step in the database
5. D-lactate + propionyl-CoA => D-lactoyl-CoA + propionate (EC 2.8.3.-)
   no enzyme is linked to this step in the database
6. D-lactoyl-CoA => H2O + acrylyl-CoA (EC 4.2.1.54)
   no enzyme is linked to this step in the database
7. reduced electron transferring flavoprotein + NADH + acrylyl-CoA => NAD+ + an oxidized electron transferring flavoprotein + propionyl-CoA (EC 1.3.99.3)
   enzyme: late embryogenesis abundant protein, group 3, putative, expressed, encoded by Sb03g032380.1 (SB03G032380.1), Sb03g032380.2 (SB03G032380.2), Sb09g027110.1 (SB09G027110.1), Sb09g027110.2 (SB09G027110.2)
   enzyme: stripe rust resistance protein Yr10, putative, expressed, encoded by Sb03g039670.1 (SB03G039670.1), Sb10g000390.1 (SB10G000390.1), Sb10g000390.2 (SB10G000390.2), Sb10g004260.1 (SB10G004260.1), Sb05g023970.1 (SB05G023970.1), Sb05g023970.2 (SB05G023970.2), Sb05g024030.1 (SB05G024030.1), Sb05g024070.1 (SB05G024070.1)
   enzyme: LZ-NBS-LRR class, putative, expressed, encoded by Sb02g005235.1 (SB02G005235.1), Sb02g005320.1 (SB02G005320.1), Sb06g000340.1 (SB06G000340.1), Sb05g026940.1 (SB05G026940.1), Sb05g026970.1 (SB05G026970.1), Sb05g027040.1 (SB05G027040.1)
   enzyme: acyl-CoA dehydrogenase, putative, expressed, encoded by Sb02g027705.1 (SB02G027705.1), Sb09g004830.1 (SB09G004830.1), Sb09g004840.1 (SB09G004840.1), Sb09g004840.2 (SB09G004840.2), Sb06g001260.1 (SB06G001260.1)
   enzyme: acad10 protein, putative, expressed, encoded by Sb02g042770.1 (SB02G042770.1)
   enzyme: isovaleryl-CoA dehydrogenase, mitochondrial precursor, putative, expressed, encoded by Sb09g002260.1 (SB09G002260.1)
   enzyme: acyl-CoA dehydrogenase activity, encoded by Sb09g005950.1 (SB09G005950.1)
   enzyme: expressed protein, encoded by Sb07g007540.1 (SB07G007540.1)
8. propionyl-CoA + acetate => propionate + acetyl-CoA (EC 2.8.3.1)
   no enzyme is linked to this step in the database

Genes (27): Sb03g032380.1, Sb03g032380.2, Sb03g039670.1, Sb02g005235.1, Sb02g005320.1, Sb02g027705.1, Sb02g042770.1, Sb10g000390.1, Sb10g000390.2, Sb10g004260.1, Sb09g002260.1, Sb09g004830.1, Sb09g004840.1, Sb09g004840.2, Sb09g005950.1, Sb09g027110.1, Sb09g027110.2, Sb07g007540.1, Sb06g000340.1, Sb06g001260.1, Sb05g023970.1, Sb05g023970.2, Sb05g024030.1, Sb05g024070.1, Sb05g026940.1, Sb05g026970.1, Sb05g027040.1

This is the pathway D-lactate fermentation to propionate and acetate

Identifier: PROPFERM-PWY
Synonyms: propionate fermentation, nonrandomizing pathway; acrylate pathway; propionate fermentation
Pathway class: Fermentation
Linked pathways: D-lactate -> L-alanine degradation II (to D-lactate)
Expected taxonomic range: Firmicutes
Evidence: computational
